Tetrahydrofolate biosynthesis in Brevibacillus panacihumi W25

Class: Cofactor biosynthesis. Proteins placed by automatic annotation (unreviewed entries).

Sub-pathway: 2-amino-4-hydroxy-6-hydroxymethyl-7,8-dihydropteridine diphosphate from 7,8-dihydroneopterin triphosphate
Step 3 of 4: dihydroneopterin aldolase (EC 4.1.2.25). Genes: T458_25120 (V6LZV8)
  7,8-dihydroneopterin = 6-hydroxymethyl-7,8-dihydropterin + glycolaldehyde [RHEA:10540]
Step 4 of 4: 2-amino-4-hydroxy-6-hydroxymethyldihydropteridine diphosphokinase (EC 2.7.6.3). Genes: T458_25115 (V6LYX0)
  6-hydroxymethyl-7,8-dihydropterin + ATP = (7,8-dihydropterin-6-yl)methyl diphosphate + AMP + H(+) [RHEA:11412]

Sub-pathway: 7,8-dihydrofolate from 2-amino-4-hydroxy-6-hydroxymethyl-7,8-dihydropteridine diphosphate and 4-aminobenzoate
Step 1 of 2: dihydropteroate synthase (EC 2.5.1.15). Genes: T458_25125 (V6M8L0)
  (7,8-dihydropterin-6-yl)methyl diphosphate + 4-aminobenzoate = 7,8-dihydropteroate + diphosphate [RHEA:19949]

Sub-pathway: 5,6,7,8-tetrahydrofolate from 7,8-dihydrofolate
Step 1 of 1: dihydrofolate reductase (EC 1.5.1.3). Genes: T458_20670 (V6M3S1)
  (6S)-5,6,7,8-tetrahydrofolate + NADP(+) = 7,8-dihydrofolate + NADPH + H(+) [RHEA:15009]
